Organism: Setaria italica
Source: MapMan bin assignment (PLAZA 5.0)

Genes assigned to this bin (4):
Seita.2G248300 Seita.6G197500 Seita.6G197600 Seita.6G197700

MapMan bin: Cell wall organisation > lignin > monolignol biosynthesis > caffeoyl-CoA 3-O-methyltransferase (CCoA-OMT)
Identifier: 21.6.1.4
Parent bin: Cell wall organisation > lignin > monolignol biosynthesis
